Organism: Pseudomonas kuykendallii. Proteins placed by automatic annotation (unreviewed entries).

Other members. Genes: SAMN05216287_0772 (A0A2W5ER05)

Pathway: alkane degradation (hydrocarbon metabolism) in Pseudomonas kuykendallii.
